# Cell cycle organisation > DNA replication > preinitiation > chromatin stabilizing factor (TSK)

Organism: Actinidia chinensis
Source: MapMan bin assignment (PLAZA 5.0)

Genes assigned to this bin (1):
- Actinidia06653

Identifier: 13.2.1.7
Parent bin: Cell cycle organisation > DNA replication > preinitiation
